# KEGG_PYRUVATE_DEHYDROGENASE_E1_COMPONENT_SUBUNIT_ALPHA

Organism: Populus trichocarpa
Source: PlantGSEA

pyruvate dehydrogenase E1 component subunit alpha

Genes (3):
- Potri.002G179500
- Potri.008G192500
- Potri.010G038400
